N(7)-methylguanine-tRNA biosynthesis in Hyphomicrobium denitrificans 1NES1

Class: tRNA modification. Proteins placed by automatic annotation (unreviewed entries).

Member: tRNA (guanine(46)-N(7))-methyltransferase (EC 2.1.1.33). Genes: trmB (HYPDE_41563, N0BIN0)
  guanosine(46) in tRNA + S-adenosyl-L-methionine = N(7)-methylguanosine(46) in tRNA + S-adenosyl-L-homocysteine [RHEA:42708]
